Carbohydrate metabolism > ribose metabolism
Oryza brachyantha, MapMan bin assignment (PLAZA 5.0)

Identifier: 3.8
Parent bin: Carbohydrate metabolism
Child terms with annotated genes: Carbohydrate metabolism > ribose metabolism > ribokinase (1)

Carbohydrate metabolism > ribose metabolism > ribokinase (1):
OB01G34870
